Organism: Providencia rustigianii DSM 4541
Category: Metabolite Pathway / Metabolic
Propagated by homology from SMP0290493

Description:
The salAR operon in Acinetobacter sp. strain ADP1 is a sophisticated regulatory unit that plays a crucial role in the catabolism of salicylate, a compound that can originate from sources such as ethyl salicylate. When the concentration of salicylate in the environment reaches a high level, it acts as an inducer for the regulatory protein SalR. Upon its activation, SalR binds to the promoter region of the salAR operon, initiating the transcription of its genes. This process primarily enhances the expression of salA, which encodes salicylate hydroxylase. This enzyme catalyzes the conversion of salicylate into catechol, an important metabolic intermediate. Once produced, catechol is further processed by the catBCIJFD operon, which is integral to the subsequent degradation pathway. This operon facilitates the transformation of catechol into 3-Oxoadipate , which is then broken down into succinate. Succinate is a pivotal component that enters the tricarboxylic acid (TCA) cycle, thereby contributing to the organism’s energy production. Through this metabolic route, Acinetobacter sp. strain ADP1 not only efficiently utilizes salicylate and its derivatives as carbon sources but also integrates the breakdown products into its broader energy-generating pathways. This seamless transition from salicylate to catechol and subsequently to succinate underscores the intricacy and efficiency of metabolic regulation in responses to environmental cues, illustrating the organism's ability to adapt to diverse substrates and optimize its energy yield.

Compounds and other labels in the diagram:
Catechol; NAD; NADH; Oxygen; Promoter; Salicylic acid; Water

Pathway: Catabolism of salicylate esters (SalAR Operon activation) (SMP0646785)